Organism: Oryza sativa Japonica Group
Source: PlantRegMap

Genes with the motif in their promoter (682):
LOC_Os05g02860, LOC_Os07g27680, LOC_Os03g55980, LOC_Os08g27320, LOC_Os06g42000, LOC_Os06g47120, LOC_Os11g11830, LOC_Os05g45620, LOC_Os06g39930, LOC_Os02g38120, LOC_Os05g18930, LOC_Os01g35480, LOC_Os11g22300, NINJA2, LOC_Os09g04520, LOC_Os12g31200, LOC_Os03g28400, LOC_Os04g27230, LOC_Os08g16970, LOC_Os01g06380, LOC_Os06g27750, LOC_Os07g06740, LOC_Os02g21780, LOC_Os03g34290, LOC_Os02g01800,
LOC_Os11g06350, LOC_Os01g68930, LOC_Os12g37970, LOC_Os05g40660, LOC_Os05g35740, LOC_Os11g43049, LOC_Os06g45270, LOC_Os01g37250, LOC_Os08g35330, LOC_Os04g24590, LOC_Os07g34810, LOC_Os02g44108, LOC_Os02g22060, LOC_Os08g37530, LOC_Os01g19620, LOC_Os12g16460, LOC_Os08g02560, LOC_Os08g19114, LOC_Os04g24030, LOC_Os12g31340, LOC_Os10g11910, LOC_Os05g37270, LOC_Os06g27930, LOC_Os07g28290, LOC_Os04g21770,
LOC_Os10g09570, LOC_Os09g28340, LOC_Os03g63790, LOC_Os06g49540, LOC_Os09g19530, LOC_Os04g19920, LOC_Os11g13510, LOC_Os04g16550, LOC_Os12g01880, LOC_Os03g12370, LOC_Os12g24990, LOC_Os09g20760, LOC_Os07g07840, LOC_Os08g27280, LOC_Os04g13040, LOC_Os07g11360, LOC_Os07g22680, LOC_Os05g40350, LOC_Os05g48400, LOC_Os11g28710, LOC_Os04g53290, LOC_Os05g17820, LOC_Os07g38540, LOC_Os06g38609, LOC_Os10g01360,
LOC_Os05g15970, LOC_Os08g02570, LOC_Os04g23020, LOC_Os07g45680, LOC_Os09g30280, LOC_Os02g29840, LOC_Os07g45130, LOC_Os01g58830, LOC_Os04g48900, LOC_Os01g33410, LOC_Os10g29120, LOC_Os03g64200, LOC_Os04g07020, LOC_Os06g35460, LOC_Os07g45420, LOC_Os05g35770, LOC_Os06g45240, LOC_Os02g38270, LOC_Os02g07540, LOC_Os03g16300, LOC_Os03g21710, LOC_Os04g06620, LOC_Os04g26530, LOC_Os05g15350, LOC_Os10g24740,
LOC_Os04g33920, LOC_Os05g09040, LOC_Os10g26060, LOC_Os12g30360, LOC_Os08g10060, LOC_Os11g28770, LOC_Os09g11100, LOC_Os04g59180, LOC_Os02g33840, LOC_Os02g19420, LOC_Os01g38244, LOC_Os07g45064, LOC_Os11g28550, LOC_Os05g43000, LOC_Os11g28380, LOC_Os05g45800, LOC_Os09g21970, LOC_Os05g05880, LOC_Os07g27720, LOC_Os05g50210, LOC_Os06g36110, LOC_Os11g18100, LOC_Os07g11610, LOC_Os12g27530, LOC_Os06g29030,
LOC_Os10g09680, LOC_Os12g29190, LOC_Os03g62800, LOC_Os08g23210, LOC_Os12g31190, LOC_Os04g01790, LOC_Os04g54700, LOC_Os01g60220, LOC_Os02g07290, LOC_Os10g22800, LOC_Os07g04580, LOC_Os03g08220, LOC_Os11g27210, LOC_Os04g23870, LOC_Os04g17490, LOC_Os01g23770, LOC_Os04g01210, LOC_Os02g48780, LOC_Os09g39790, LOC_Os04g33230, LOC_Os05g24860, LOC_Os11g41760, LOC_Os03g10660, LOC_Os08g29930, LOC_Os09g37580,
LOC_Os03g06800, LOC_Os01g34780, LOC_Os07g45940, LOC_Os04g21270, LOC_Os03g07030, LOC_Os05g44460, LOC_Os10g35360, LOC_Os08g43530, LOC_Os02g04150, LOC_Os12g37340, LOC_Os02g16790, LOC_Os09g11040, LOC_Os04g03940, LOC_Os08g15350, LOC_Os04g48040, LOC_Os06g50789, LOC_Os08g24650, LOC_Os01g28640, LOC_Os01g71106, LOC_Os07g04620, LOC_Os01g22420, LOC_Os07g11370, LOC_Os01g35740, LOC_Os12g28190, LOC_Os03g35630,
LOC_Os06g41780, LOC_Os11g16340, LOC_Os08g19350, LOC_Os07g26790, LOC_Os07g47100, LOC_Os03g24530, LOC_Os01g11570, LOC_Os03g24050, LOC_Os12g18670, LOC_Os04g27240, LOC_Os02g30040, LOC_Os08g25110, LOC_Os06g14140, LOC_Os01g34800, LOC_Os04g43970, LOC_Os01g27440, LOC_Os03g61650, LOC_Os05g31440, LOC_Os07g41880, LOC_Os11g21850, LOC_Os04g12660, LOC_Os01g38790, LOC_Os05g26660, LOC_Os11g44650, LOC_Os05g28150,
LOC_Os05g44660, LOC_Os07g14230, LOC_Os11g04190, LOC_Os06g21180, LOC_Os01g35160, LOC_Os08g07420, LOC_Os11g46050, LOC_Os07g30920, LOC_Os03g24270, LOC_Os10g20770, LOC_Os04g33830, LOC_Os08g08770, LOC_Os01g35390, LOC_Os05g21170, LOC_Os04g07040, LOC_Os03g52410, LOC_Os07g04590, LOC_Os08g03230, LOC_Os08g19200, LOC_Os08g28460, LOC_Os05g39830, LOC_Os04g05630, LOC_Os09g23120, LOC_Os09g16670, LOC_Os02g10040,
LOC_Os09g31442, LOC_Os12g28290, LOC_Os05g31410, LOC_Os03g29650, LOC_Os12g05480, LOC_Os09g22360, LOC_Os05g23610, LOC_Os09g17152, LOC_Os03g41830, LOC_Os04g03930, LOC_Os12g32040, LOC_Os03g58240, LOC_Os05g08420, LOC_Os08g31060, LOC_Os04g17130, LOC_Os07g35180, LOC_Os09g01850, LOC_Os06g29650, LOC_Os07g43220, LOC_Os01g45590, LOC_Os01g67920, LOC_Os03g05030, LOC_Os12g17350, LOC_Os08g04150, LOC_Os10g13480,
LOC_Os03g56060, LOC_Os05g20400, LOC_Os05g06870, LOC_Os07g12940, LOC_Os06g16230, LOC_Os12g11840, LOC_Os01g06420, LOC_Os04g21400, LOC_Os12g28150, LOC_Os01g52470, LOC_Os03g02970, LOC_Os11g07730, LOC_Os04g31860, LOC_Os09g32590, LOC_Os04g55910, LOC_Os12g33320, LOC_Os04g01010, LOC_Os02g31180, LOC_Os08g33220, LOC_Os04g13030, LOC_Os05g25360, LOC_Os01g64730, LOC_Os05g02340, LOC_Os01g22630, LOC_Os03g25140,
LOC_Os06g33530, LOC_Os11g33070, LOC_Os05g05510, CSB, LOC_Os02g22250, LOC_Os10g19898, LOC_Os07g06380, LOC_Os04g42710, LOC_Os05g14340, LOC_Os08g44700, LOC_Os05g07540, LOC_Os12g42040, LOC_Os01g55690, LOC_Os05g04330, LOC_Os09g39720, LOC_Os01g22620, LOC_Os02g19700, LOC_Os10g26630, LOC_Os02g36060, LOC_Os12g33330, LOC_Os07g17680, LOC_Os05g27250, LOC_Os11g04210, LOC_Os06g50270, LOC_Os11g19830,
LOC_Os04g54260, LOC_Os06g16950, LOC_Os02g13770, LOC_Os05g48850, LOC_Os06g48360, LOC_Os07g47740, LOC_Os04g16370, LOC_Os06g36970, LOC_Os09g03220, LOC_Os12g29350, LOC_Os01g39040, LOC_Os02g21460, LOC_Os01g35090, LOC_Os09g08650, LOC_Os05g33010, LOC_Os04g55820, LOC_Os04g10180, LOC_Os05g50220, LOC_Os09g01570, LOC_Os10g34150, LOC_Os01g14020, LOC_Os04g50010, LOC_Os03g63630, LOC_Os08g29940, LOC_Os05g44390,
LOC_Os11g14460, LOC_Os05g44700, LOC_Os04g05210, LOC_Os05g10620, LOC_Os01g23110, LOC_Os01g24630, LOC_Os09g09680, LOC_Os06g45300, LOC_Os06g34870, LOC_Os04g53280, LOC_Os10g13980, LOC_Os04g53720, LOC_Os09g15830, LOC_Os11g22750, LOC_Os11g41510, LOC_Os07g46260, LOC_Os04g30640, LOC_Os01g23760, LOC_Os06g37720, LOC_Os11g21860, LOC_Os08g08700, LOC_Os04g15630, LOC_Os01g15830, LOC_Os06g14610, LOC_Os09g27760,
LOC_Os05g30820, LOC_Os07g46880, LOC_Os03g41810, LOC_Os10g10810, LOC_Os10g12232, LOC_Os01g60970, LOC_Os08g17030, LOC_Os04g16876, LOC_Os05g15290, LOC_Os05g24250, LOC_Os04g45770, LOC_Os12g23230, LOC_Os03g25130, LOC_Os03g15620, LOC_Os01g14720, LOC_Os08g24990, LOC_Os02g33890, LOC_Os08g08920, LOC_Os06g11110, LOC_Os03g35620, LOC_Os07g37200, LOC_Os07g15410, LOC_Os10g27360, LOC_Os07g45020, LOC_Os06g47380,
LOC_Os09g22120, LOC_Os06g37740, LOC_Os08g10160, LOC_Os08g13540, LOC_Os01g47030, LOC_Os01g32940, LOC_Os10g09620, LOC_Os10g07626, LOC_Os05g46130, LOC_Os04g10200, LOC_Os05g04980, LOC_Os01g49980, LOC_Os07g15620, LOC_Os08g01590, LOC_Os04g42100, LOC_Os07g04750, LOC_Os10g38470, LOC_Os07g45650, LOC_Os04g05670, LOC_Os06g47130, LOC_Os10g28380, LOC_Os11g42989, LOC_Os03g39780, LOC_Os05g41880, LOC_Os12g04020,
LOC_Os07g05680, LOC_Os02g15520, LOC_Os05g23380, LOC_Os06g45520, LOC_Os03g57370, LOC_Os08g15300, LOC_Os11g38450, LOC_Os01g11360, LOC_Os07g41030, LOC_Os03g56660, LOC_Os05g16700, LOC_Os08g32760, LOC_Os08g25940, LOC_Os07g13680, LOC_Os08g13750, LOC_Os06g34610, LOC_Os08g28170, LOC_Os01g21820, LOC_Os06g20280, LOC_Os12g01060, LOC_Os03g52560, LOC_Os04g39130, LOC_Os08g22610, LOC_Os08g24270, LOC_Os12g27920,
LOC_Os02g28790, LOC_Os12g39610, LOC_Os10g33010, LOC_Os11g29430, LOC_Os07g22940, LOC_Os08g20390, LOC_Os08g05960, LOC_Os09g37780, LOC_Os09g39280, LOC_Os10g10830, LOC_Os12g37350, LOC_Os06g15970, LOC_Os05g46395, LOC_Os06g32870, LOC_Os01g35710, LOC_Os06g33380, LOC_Os07g25090, LOC_Os05g13740, LOC_Os07g08690, LOC_Os10g21214, LOC_Os02g12040, LOC_Os07g46270, LOC_Os02g38690, LOC_Os04g50060, LOC_Os11g31620,
LOC_Os04g17260, LOC_Os06g29140, LOC_Os04g39540, LOC_Os01g51790, LOC_Os01g07376, LOC_Os12g20210, LOC_Os09g10410, LOC_Os06g50250, LOC_Os08g38600, LOC_Os01g06410, LOC_Os01g01850, LOC_Os05g24870, LOC_Os07g45930, LOC_Os12g04710, LOC_Os01g06100, LOC_Os04g45821, LOC_Os06g29760, LOC_Os09g27550, LOC_Os11g07710, LOC_Os10g33800, LOC_Os12g23920, LOC_Os07g23070, LOC_Os02g07570, LOC_Os06g33890, LOC_Os10g42710,
LOC_Os11g42140, LOC_Os01g40340, LOC_Os12g17200, LOC_Os03g31650, LOC_Os07g05420, LOC_Os03g03250, LOC_Os07g44540, LOC_Os09g01530, LOC_Os08g38480, LOC_Os01g58038, LOC_Os11g09414, LOC_Os03g52530, LOC_Os08g19440, LOC_Os04g21310, LOC_Os08g39170, LOC_Os12g21780, LOC_Os05g41850, LOC_Os06g12710, LOC_Os03g27019, LOC_Os07g23300, LOC_Os04g29640, LOC_Os04g24040, LOC_Os12g08060, LOC_Os02g42290, LOC_Os01g06160,
LOC_Os05g20440, LOC_Os09g01560, LOC_Os02g40480, LOC_Os03g30630, LOC_Os04g51400, LOC_Os08g17040, LOC_Os02g16940, LOC_Os03g17420, LOC_Os10g04240, LOC_Os07g24760, LOC_Os09g22280, LOC_Os09g02190, LOC_Os01g45690, LOC_Os03g30590, LOC_Os11g23100, LOC_Os12g02030, LOC_Os04g28780, LOC_Os02g40370, LOC_Os10g14950, LOC_Os04g38160, LOC_Os02g38380, LOC_Os01g14570, LOC_Os10g39660, LOC_Os01g71520, LOC_Os04g15610,
LOC_Os11g31705, LOC_Os08g33260, LOC_Os12g33680, LOC_Os01g38540, LOC_Os04g23060, LOC_Os04g16390, LOC_Os11g43370, LOC_Os05g05000, LOC_Os07g42060, LOC_Os04g22980, LOC_Os11g46020, LOC_Os04g07010, LOC_Os11g46040, LOC_Os07g27834, LOC_Os05g33130, LOC_Os12g35200, LOC_Os03g36600, LOC_Os02g30130, LOC_Os06g34400, LOC_Os05g43990, LOC_Os12g14260, LOC_Os01g15300, LOC_Os05g16120, LOC_Os04g23180, LOC_Os06g02940,
LOC_Os05g42960, LOC_Os01g06370, LOC_Os08g05120, LOC_Os08g17850, LOC_Os04g49020, LOC_Os03g01960, LOC_Os03g11570, LOC_Os06g48470, LOC_Os06g34670, LOC_Os05g28570, LOC_Os04g14920, LOC_Os01g74090, LOC_Os12g37010, LOC_Os02g36020, LOC_Os07g06274, LOC_Os10g16750, LOC_Os06g23460, LOC_Os03g42080, LOC_Os07g44050, LOC_Os08g24870, LOC_Os09g14480, LOC_Os06g22770, LOC_Os10g37700, LOC_Os11g28730, LOC_Os08g03220,
LOC_Os11g45690, LOC_Os12g27910, LOC_Os10g22240, LOC_Os04g09284, LOC_Os09g08870, LOC_Os01g21220, LOC_Os05g32050, LOC_Os11g05930, LOC_Os11g46930, LOC_Os01g02530, LOC_Os02g37250, LOC_Os10g30660, LOC_Os02g24628, LOC_Os08g06290, LOC_Os09g39290, LOC_Os02g46260, LOC_Os09g01340, LOC_Os09g17500, ChrUn.fgenesh.gene.88, LOC_Os11g05000, LOC_Os04g19900, LOC_Os10g17250, LOC_Os04g25600, LOC_Os06g31310, LOC_Os05g24960,
LOC_Os12g43580, LOC_Os02g58710, LOC_Os04g50160, LOC_Os05g48416, LOC_Os07g11070, LOC_Os02g34320, LOC_Os01g45210, LOC_Os01g11320, LOC_Os03g04780, LOC_Os04g21900, LOC_Os11g28850, LOC_Os01g09050, LOC_Os09g01006, LOC_Os06g09890, LOC_Os09g04995, LOC_Os02g17580, LOC_Os01g37940, LOC_Os06g12270, LOC_Os10g26920, LOC_Os12g17740, LOC_Os08g21220, LOC_Os09g25120, LOC_Os07g48550, LOC_Os11g12400, LOC_Os11g10840,
LOC_Os05g43350, LOC_Os06g48450, LOC_Os11g24930, LOC_Os01g74080, LOC_Os06g23560, LOC_Os02g33280, LOC_Os11g28700, LOC_Os05g04420, LOC_Os08g05820, LOC_Os07g43270, LOC_Os08g40960, LOC_Os04g02500, LOC_Os01g02230, LOC_Os11g27220, LOC_Os08g05930, LOC_Os02g44460, LOC_Os01g13490, LOC_Os07g26300, LOC_Os01g04980, LOC_Os05g33020, LOC_Os02g25430, LOC_Os04g03970, LOC_Os02g27520, LOC_Os10g42999, LOC_Os04g16560,
LOC_Os08g16550, LOC_Os02g10010, LOC_Os03g56572, LOC_Os07g11130, LOC_Os09g21610, LOC_Os01g57270, LOC_Os03g35690, LOC_Os04g09690, LOC_Os01g31730, LOC_Os02g34180, LOC_Os08g15570, LOC_Os05g20350, LOC_Os01g41460, LOC_Os03g07060, LOC_Os11g41520, LOC_Os10g26610, LOC_Os06g14120, LOC_Os11g12100, LOC_Os02g50450, LOC_Os11g44570, LOC_Os09g04420, LOC_Os01g64910, LOC_Os11g19160, LOC_Os04g52550, LOC_Os01g45810,
LOC_Os04g51230, LOC_Os03g25960, LOC_Os02g29850, LOC_Os01g50290, LOC_Os05g25990, LOC_Os01g02650, LOC_Os06g30660

Regulon: LOC_Os03g21030 targets
